Organism: Setaria viridis
Source: MapMan bin assignment (PLAZA 5.0)

Genes assigned to this bin (4):
LOC117838331, LOC117841010, LOC117853750, LOC117863938

MapMan bin: Protein homeostasis > ubiquitin-proteasome system > ubiquitin-fold protein conjugation > MUB conjugation > ubiquitin-fold protein (MUB)
Identifier: 19.2.2.5.1
Parent bin: Protein homeostasis > ubiquitin-proteasome system > ubiquitin-fold protein conjugation > MUB conjugation
